Glycine biosynthesis in Geopseudomonas guangdongensis

Class: Amino-acid biosynthesis. Proteins placed by automatic annotation (unreviewed entries).

Sub-pathway: glycine from L-serine
Step 1 of 1: glycine hydroxymethyltransferase (EC 2.1.2.1). Genes: glyA (SAMN05216580_0654, A0A1H2EK22)
  (6R)-5,10-methylene-5,6,7,8-tetrahydrofolate + glycine + H2O = (6S)-5,6,7,8-tetrahydrofolate + L-serine [RHEA:15481]
